Nucleotide metabolism > purines > ribonucleotide (RN) anabolism > N-succinyl 5-aminoimidazole-4-carboxamide RN synthase
Aquilegia oxysepala, MapMan bin assignment (PLAZA 5.0)

Identifier: 6.1.1.7
Parent bin: Nucleotide metabolism > purines > ribonucleotide (RN) anabolism

Genes assigned to this bin (2):
- Aqoxy1G00182
- Aqoxy3G00172
